# Nitrotoluene degradation - Dickeya poaceiphila
KEGG pathway dic00633
Organism: Dickeya poaceiphila (Prokaryotes > Bacteria > Enterobacteria > Dickeya)
Derived from the reference map by orthology, which does not show that the pathway is active here.
Class: Metabolism > Xenobiotics biodegradation and metabolism

## Reactions
Trinitrotoluene => 4-Hydroxylamino-2,6-dinitrotoluene. Trinitrotoluene + 2 NADPH + 2 H+ <=> 4-Hydroxylamino-2,6-dinitrotoluene + 2 NADP+ + H2O (R08014, EC 1.-.-.-). Catalysed by nitroreductase: nfsA (Dpoa569_002149).
2,4-Diamino-6-nitrotoluene <=> 2,4-Diamino-6-hydroxylaminotoluene (R08034, EC 1.12.99.6). Catalysed by hydrogenase large subunit: hybC (Dpoa569_001161); hydrogenase small subunit: hybO (Dpoa569_001158).
Trinitrotoluene => 4-Hydroxylamino-2,6-dinitrotoluene. Trinitrotoluene + 2 NADH + 2 H+ <=> 4-Hydroxylamino-2,6-dinitrotoluene + 2 NAD+ + H2O (R08017, EC 1.-.-.-). Catalysed by nitroreductase: nfsA.
Trinitrotoluene => 2-Hydroxylamino-4,6-dinitrotoluene. Trinitrotoluene + 2 NADH + 2 H+ <=> 2-Hydroxylamino-4,6-dinitrotoluene + 2 NAD+ + H2O (R08042, EC 1.-.-.-). Catalysed by nitroreductase: nfsA.
